Organism: Microbacterium hominis. Proteins placed by automatic annotation (unreviewed entries).

Sub-pathway: NH(3) and pyruvate from L-alanine
Step 1 of 1: alanine dehydrogenase (EC 1.4.1.1). Genes: RM52_11615 (A0A0B4CYJ0), ald (HQM25_11290, A0A7D4UBS2)
  L-alanine + NAD(+) + H2O = pyruvate + NH4(+) + NADH + H(+) [RHEA:18405]

Pathway: L-alanine degradation via dehydrogenase pathway (amino-acid degradation) in Microbacterium hominis.
